Organism: Perkinsus marinus ATCC 50983. Proteins placed by automatic annotation (unreviewed entries).

Member: trehalose-phosphatase (EC 3.1.3.12). Genes: Pmar_PMAR001689 (C5L3F1)
  alpha,alpha-trehalose 6-phosphate + H2O = alpha,alpha-trehalose + phosphate [RHEA:23420]

Pathway: trehalose biosynthesis (glycan biosynthesis) in Perkinsus marinus ATCC 50983.
